MapMan bin: Cell division > plastid division > contractile complex > FtsZ prokaryotic-tubulin filaments
Species: Cucumis sativus
Database: MapMan bin assignment (MapMan store resource 536)
Identifier: 13.5.1.1
Parent bin: Cell division > plastid division > contractile complex
Child terms with annotated genes: Cell division > plastid division > contractile complex > FtsZ prokaryotic-tubulin filaments > component FtsZ1 (1); Cell division > plastid division > contractile complex > FtsZ prokaryotic-tubulin filaments > component FtsZ2 (2)

Cell division > plastid division > contractile complex > FtsZ prokaryotic-tubulin filaments > component FtsZ1 (1):
- csav3_3g004580

Cell division > plastid division > contractile complex > FtsZ prokaryotic-tubulin filaments > component FtsZ2 (2):
csav3_3g037240, csav3_6g040670
